Ntsr1
Organism: Rattus norvegicus
Protein name: Neurotensin receptor type 1

Ligands in cell-cell communication lists:
- Nts (Neurotensin/neuromedin N): listed by ConnectomeDB2025; inferred from the human pair; PMID 10930533, 11559354, 11801734, 11811984, 1331689, 16087676, 1694443